Organism: Pseudooceanicola albus. Proteins placed by automatic annotation (unreviewed entries).

Member: ribonucleoside-diphosphate reductase (EC 1.17.4.1). Genes: nrdF (GR170_06490, A0A6L7G078), nrdE (GR170_06495, A0A6L7G215)
  a 2'-deoxyribonucleoside 5'-diphosphate + [thioredoxin]-disulfide + H2O = a ribonucleoside 5'-diphosphate + [thioredoxin]-dithiol [RHEA:23252]

Pathway: DNA replication (genetic information processing) in Pseudooceanicola albus.
